Phytohormone action > strigolactone > biosynthesis > carotenoid cleavage dioxygenase (CCD7)
Lonicera japonica, MapMan bin assignment (PLAZA 5.0)

Identifier: 11.9.1.2
Parent bin: Phytohormone action > strigolactone > biosynthesis

Genes assigned to this bin (1):
- Lj7C540G12
